Coenzyme metabolism > iron-sulfur cluster assembly machinery > mitochondrial ISC system > transfer phase > scaffold protein (NFU4/5)
Marchantia polymorpha, MapMan bin assignment (MapMan store resource 538)

Identifier: 7.11.2.2.2
Parent bin: Coenzyme metabolism > iron-sulfur cluster assembly machinery > mitochondrial ISC system > transfer phase

Genes assigned to this bin (1):
- mapoly0010s0052
